Organism: Methylibium petroleiphilum PM1, genome GCF_000015725.1 (Betaproteobacteria); 7 of 7 orthologous groups of one pathway present.

- SsuD, Pyrimidine monooxygenase RutA (COG2141; EC 1.14.99.46): MPE_RS00555 (WP_011827716.1, 399 aa), MPE_RS11050 (WP_011829783.1, 347 aa)
- PncA, Ureidoacrylate amidohydrolase (COG1335; EC 3.5.1.110): MPE_RS03390 (WP_011828275.1, 200 aa), MPE_RS03810 (WP_036236043.1, 223 aa), MPE_RS03820 (WP_011828366.1, 231 aa), MPE_RS12680 (WP_011830102.1, 186 aa), MPE_RS13565 (WP_237706322.1, 243 aa)
- RidA, Enamine deaminase RidA (COG0251; EC 3.5.99.10): MPE_RS06705 (WP_041929989.1, 342 aa), MPE_RS09070 (WP_011829397.1, 168 aa), MPE_RS12880 (WP_011830140.1, 154 aa), MPE_RS13915 (WP_011830342.1, 119 aa)
- NfnB, Malonic semialdehyde reductase (COG0778; EC 1.1.1.298): MPE_RS03650 (WP_011828331.1, 347 aa), MPE_RS04645 (WP_237706370.1, 223 aa), MPE_RS24940 (WP_011831813.1, 481 aa)
- YdfG, 3-hydroxy acid dehydrogenase (COG4221; 1.1.1.298;EC 1.1.1.381): MPE_RS01140 (WP_011827831.1, 261 aa), MPE_RS04530 (WP_011828508.1, 246 aa)
- RutF, NADH-flavin reductase (COG1853; EC 1.5.1.42): MPE_RS10320 (WP_011829641.1, 194 aa), MPE_RS18680 (WP_011831270.1, 168 aa)
- UraA, Xanthine/uracil permease (COG2233): MPE_RS03900 (WP_011828381.1, 533 aa)

Pathway or system: Pyrimidine degradation.
